L-lysine degradation via saccharopine pathway in Neolewinella aquimaris

Class: Amino-acid degradation. Proteins placed by automatic annotation (unreviewed entries).

Sub-pathway: glutaryl-CoA from L-lysine
Step 6 of 6: dihydrolipoyllysine-residue succinyltransferase (EC 2.3.1.61). Genes: GGR28_003101 (A0A840EAL2)
  N(6)-[(R)-dihydrolipoyl]-L-lysyl-[protein] + succinyl-CoA = N(6)-[(R)-S(8)-succinyldihydrolipoyl]-L-lysyl-[protein] + CoA [RHEA:15213]
